EMBL GEMs Verrucomicrobium spinosum DSM 4136 JCM 18804: Arginine and proline metabolism
Organism: Verrucomicrobium spinosum DSM 4136 JCM 18804
30 reactions and 23 genes.
The model file names no subsystems; reactions are grouped by the subsystem or pathway that their identifiers have in BiGG, VMH, KEGG or MetaCyc, so a group may be only a fragment of its pathway.

reaction | equation | compartment | EC | gene rule | PMID
Acetylornithine deacetylase | N2-Acetyl-L-ornithine + H2O → Acetate + Ornithine | cytosol | 3.5.1.16 | WP_009958167.1 or WP_009960919.1 or WP_053332303.1 | -
Ornithine carbamoyltransferase | Carbamoyl phosphate + Ornithine ⇌ L-Citrulline + H+ + Phosphate | cytosol | 2.1.3.3 | WP_009960527.1 | -
Argininosuccinate synthase | L-Aspartate + ATP + L-Citrulline → AMP + N(omega)-(L-Arginino)succinate + H+ + Diphosphate | cytosol | 6.3.4.5 | WP_009964711.1 | -
Argininosuccinate lyase | N(omega)-(L-Arginino)succinate ⇌ L-Arginine + Fumarate | cytosol | 4.3.2.1 | WP_009964172.1 | -
Arginine decarboxylase | L-Arginine + H+ → Agmatine + CO2 | cytosol | 4.1.1.19 | WP_009962444.1 | -
Ornithine transaminase | 2-Oxoglutarate + Ornithine → L-Glutamate + L-Glutamate 5-semialdehyde | cytosol | 2.6.1.13 | WP_009960526.1 | -
L-glutamate 5-semialdehyde dehydratase (spontaneous) | L-Glutamate 5-semialdehyde → 1-Pyrroline-5-carboxylate + H+ + H2O | cytosol | - | none (spontaneous) | -
1-pyrroline-5-carboxylate dehydrogenase | 1-Pyrroline-5-carboxylate + 2 H2O + NAD+ → L-Glutamate + H+ + NADH | cytosol | 1.5.1.12 | WP_009959146.1 | -
N-acetylglutamate synthase | Acetyl-CoA + L-Glutamate → N-Acetyl-L-glutamate + CoA + H+ | cytosol | 2.3.1.1 | WP_009961407.1 | -
Acetylglutamate kinase | N-Acetyl-L-glutamate + ATP → N-Acetyl-L-glutamyl 5-phosphate + ADP | cytosol | 2.7.2.8 | WP_009960524.1 | -
N-acetyl-g-glutamyl-phosphate reductase | N-Acetyl-L-glutamate 5-semialdehyde + NADP+ + Phosphate ⇌ N-Acetyl-L-glutamyl 5-phosphate + H+ + NADPH | cytosol | 1.2.1.38 | WP_009960522.1 | -
Acetylornithine transaminase | N2-Acetyl-L-ornithine + 2-Oxoglutarate ⇌ N-Acetyl-L-glutamate 5-semialdehyde + L-Glutamate | cytosol | 2.6.1.11 | WP_009960526.1 | -
N-acetylornithine deacetylase | N-Acetyl-L-glutamate 5-semialdehyde + H2O → Acetate + L-Glutamate 5-semialdehyde | cytosol | - | WP_009958167.1 or WP_009960919.1 | -
Glutamate 5-kinase | ATP + L-Glutamate → ADP + L-Glutamate 5-phosphate | cytosol | 2.7.2.11 | WP_009963725.1 | -
Glutamate-5-semialdehyde dehydrogenase | L-Glutamate 5-phosphate + H+ + NADPH → L-Glutamate 5-semialdehyde + NADP+ + Phosphate | cytosol | 1.2.1.41 | WP_009963726.1 | -
Pyrroline-5-carboxylate reductase | 1-Pyrroline-5-carboxylate + 2 H+ + NADPH → NADP+ + L-Proline | cytosol | 1.5.1.2 | WP_081452869.1 | -
Proline dehydrogenase | FAD + L-Proline → 1-Pyrroline-5-carboxylate + FADH2 + H+ | cytosol | 1.5.99.8 | WP_009959146.1 | -
Pyrroline-5-carboxylate reductase(nadh) | 1-Pyrroline-5-carboxylate + 2 H+ + NADH → NAD+ + L-Proline | cytosol | 1.5.99.8 | WP_081452869.1 | -
Adenosylmethionine decarboxylase | S-Adenosyl-L-methionine + H+ → S-Adenosylmethioninamine + CO2 | cytosol | 4.1.1.50 | - | -
Spermidine synthase | S-Adenosylmethioninamine + Putrescine → 5-Methylthioadenosine + H+ + Spermidine | cytosol | 2.5.1.16 | WP_009963778.1 | -
5  methylthioadenosine phosphorylase | 5-Methylthioadenosine + Phosphate → Adenine + 5-Methylthio-5-deoxy-D-ribose 1-phosphate | cytosol | 2.4.2.28 | WP_009960503.1 | -
5-methylthioribose-1-phosphate isomerase | 5-Methylthio-5-deoxy-D-ribose 1-phosphate ⇌ 5-Methylthio-5-deoxy-D-ribulose 1-phosphate | cytosol | 5.3.1.23 | WP_009965737.1 | -
5-Methylthio-5-deoxy-D-ribulose 1-phosphate dehydratase | 5-Methylthio-5-deoxy-D-ribulose 1-phosphate → H2O + 2,3-diketo-5-methylthio-1-phosphopentane | cytosol | 4.2.1.109 | - | -
2 3 diketo 5 methylthio 1 phosphopentane degradation reaction | 3 H2O + 2,3-diketo-5-methylthio-1-phosphopentane → Formate + 6 H+ + Phosphate + 2-keto-4-methylthiobutyrate | cytosol | - | - | -
Carbamoyl-phosphate synthase (glutamine-hydrolysing) | 2 ATP + L-Glutamine + H2O + Bicarbonate → 2 ADP + Carbamoyl phosphate + L-Glutamate + 2 H+ + Phosphate | cytosol | 6.3.5.5 | WP_009965208.1 or (WP_009959629.1 and WP_009965208.1) | -
Putrescine Transaminase | 2-Oxoglutarate + Putrescine → 4-Aminobutanal + L-Glutamate | cytosol | 2.6.1.82 | WP_009958246.1 | -
Aminobutyraldehyde dehydrogenase | 4-Aminobutanal + H2O + NAD+ → 4-Aminobutanoate + 2 H+ + NADH | cytosol | 1.2.1.3 | - | -
4-aminobutyrate transaminase | 4-Aminobutanoate + 2-Oxoglutarate → L-Glutamate + Succinic semialdehyde | cytosol | 2.6.1.19 | WP_009958246.1 or WP_009960526.1 or WP_009965625.1 | -
Succinate-semialdehyde dehydrogenase (NAD) | H2O + NAD+ + Succinic semialdehyde → 2 H+ + NADH + Succinate | cytosol | 1.2.1.24 | WP_009965421.1 | -
Succinate-semialdehyde dehydrogenase (NADP) | H2O + NADP+ + Succinic semialdehyde → 2 H+ + NADPH + Succinate | cytosol | 1.2.1.79 | WP_009965421.1 | -

Genes: WP_009958246.1, WP_009960526.1, WP_009965625.1, WP_009960524.1, WP_009961407.1, WP_009958167.1, WP_009960919.1, WP_053332303.1, WP_009960522.1, WP_009962444.1, WP_009964172.1, WP_009964711.1, WP_009965208.1, WP_009959629.1, WP_009963726.1, WP_009963725.1, WP_009960503.1, WP_009965737.1, WP_009960527.1, WP_009959146.1, WP_081452869.1, WP_009963778.1, WP_009965421.1